Entner-Doudoroff pathway in Cytobacillus gottheilii 1839

Genome GCF_018582665.1 (Bacilli); 1 of 1 orthologous groups present.

- Eda, 2-keto-3-deoxy-6-phosphogluconate aldolase (COG0800; EC 4.1.2.14): J1899_RS00940 (WP_214476918.1, 211 aa)
  2-dehydro-3-deoxy-6-phospho-D-gluconate = D-glyceraldehyde 3-phosphate + pyruvate
